Pathway: Terpenoid backbone biosynthesis - Borreliella lanei
KEGG pathway blan00900
Organism: Borreliella lanei (Prokaryotes > Bacteria > Spirochaetota > Borreliella)
Projected from a reference pathway through KEGG orthologs, so not all of it need apply to this organism.
Class: Metabolism > Metabolism of terpenoids and polyketides

Terpenoids, also known as isoprenoids, are a large class of natural products consisting of isoprene (C5) units. There are two biosynthetic pathways, the mevalonate pathway and the non-mevalonate pathway or the MEP/DOXP pathway, for the terpenoid building blocks: isopentenyl diphosphate (IPP) and dimethylallyl diphosphate (DMAPP). The action of prenyltransferases then generates higher-order building blocks: geranyl diphosphate (GPP), farsenyl diphosphate (FPP), and geranylgeranyl diphosphate (GGPP), which are the precursors of monoterpenoids (C10), sesquiterpenoids (C15), and diterpenoids (C20), respectively. Condensation of these building blocks gives rise to the precursors of sterols (C30) and carotenoids (C40). The MEP/DOXP pathway is absent in higher animals and fungi, but in green plants the MEP/DOXP and mevalonate pathways co-exist in separate cellular compartments. The MEP/DOXP pathway, operating in the plastids, is responsible for the formation of essential oil monoterpenes and linalyl acetate, some sesquiterpenes, diterpenes, and carotenoids and phytol. The mevalonate pathway, operating in the cytosol, gives rise to triterpenes, sterols, and most sesquiterpenes.

C5 isoprenoid biosynthesis, mevalonate pathway (module M00095, partly present):
1. Acetyl-CoA <=> Acetoacetyl-CoA. 2 Acetyl-CoA <=> CoA + Acetoacetyl-CoA (R00238, EC 2.3.1.9). Catalysed by acetyl-CoA C-acetyltransferase: QIA23_01060.
2. Acetoacetyl-CoA + Acetyl-CoA => (S)-3-Hydroxy-3-methylglutaryl-CoA. (S)-3-Hydroxy-3-methylglutaryl-CoA + CoA <=> Acetyl-CoA + H2O + Acetoacetyl-CoA (R01978, EC 2.3.3.10). Catalysed by hydroxymethylglutaryl-CoA synthase: QIA23_03970.
3. (S)-3-Hydroxy-3-methylglutaryl-CoA => (R)-Mevalonate. Reaction R02082. No gene is listed for this step.
4. (R)-Mevalonate => (R)-5-Phosphomevalonate. ATP + (R)-Mevalonate <=> ADP + (R)-5-Phosphomevalonate (R02245, EC 2.7.1.36). Catalysed by mevalonate kinase: mvk (QIA23_03995).
5. (R)-5-Phosphomevalonate => (R)-5-Diphosphomevalonate. ATP + (R)-5-Phosphomevalonate <=> ADP + (R)-5-Diphosphomevalonate (R03245, EC 2.7.4.2). Catalysed by phosphomevalonate kinase: QIA23_03990.
6. (R)-5-Diphosphomevalonate => Isopentenyl diphosphate. ATP + (R)-5-Diphosphomevalonate <=> ADP + Orthophosphate + Isopentenyl diphosphate + CO2 (R01121, EC 4.1.1.33). Catalysed by diphosphomevalonate decarboxylase: mvaD (QIA23_03985).
7. Isopentenyl diphosphate <=> Dimethylallyl diphosphate (R01123, EC 5.3.3.2). Catalysed by isopentenyl-diphosphate Delta-isomerase: fni (QIA23_03975).

Further reactions:
  (S)-3-Hydroxy-3-methylglutaryl-CoA <=> (R)-Mevalonate. (R)-Mevalonate + CoA + 2 NAD+ <=> (S)-3-Hydroxy-3-methylglutaryl-CoA + 2 NADH + 2 H+ (R02081, EC 1.1.1.88). Catalysed by hydroxymethylglutaryl-CoA reductase: QIA23_03980.
  trans,trans-Farnesyl diphosphate => di-trans,poly-cis-Undecaprenyl diphosphate. trans,trans-Farnesyl diphosphate + 8 Isopentenyl diphosphate <=> di-trans,poly-cis-Undecaprenyl diphosphate + 8 Diphosphate (R06447, EC 2.5.1.31). Catalysed by undecaprenyl diphosphate synthase: uppS (QIA23_01115).
  trans,trans-Farnesyl diphosphate => all-trans-Octaprenyl diphosphate. trans,trans-Farnesyl diphosphate + 5 Isopentenyl diphosphate <=> all-trans-Octaprenyl diphosphate + 5 Diphosphate (R09248, EC 2.5.1.90). Catalysed by octaprenyl-diphosphate synthase: QIA23_02080.
